Glycogen biosynthesis in Micromonospora eburnea

Class: Glycan biosynthesis. Proteins placed by automatic annotation (unreviewed entries).

Member: glucose-1-phosphate adenylyltransferase (EC 2.7.7.27). Genes: glgC (GA0070604_1764, A0A1C6U3W9)
  alpha-D-glucose 1-phosphate + ATP + H(+) = ADP-alpha-D-glucose + diphosphate [RHEA:12120]
Other members. Genes: glgB (GA0070604_1761, A0A1C6U485)
